Receptor: IL18R1
Organism: Ovis aries

Ligands in cell-cell communication lists:
1. IL18: listed by ConnectomeDB2025; inferred from the human pair; PMID 15760905, 25500532, 9325300
2. IL37: listed by ConnectomeDB2025; inferred from the human pair; PMID 25729923